Organism: Rathayibacter caricis DSM 15933. Proteins placed by automatic annotation (unreviewed entries).

Sub-pathway: iminoaspartate from L-aspartate (oxidase route)
Step 1 of 1: L-aspartate oxidase (EC 1.4.3.16). Genes: nadB (C1I63_11665, A0A2T4UV78)
  L-aspartate + O2 = iminosuccinate + H2O2 [RHEA:25876]

Sub-pathway: nicotinate D-ribonucleotide from nicotinate
Step 1 of 1: nicotinate phosphoribosyltransferase (EC 6.3.4.21). Genes: C1I63_16775 (A0A2T4UXS7)
  5-phospho-alpha-D-ribose 1-diphosphate + nicotinate + ATP + H2O = nicotinate beta-D-ribonucleotide + ADP + phosphate + diphosphate [RHEA:36163]

Sub-pathway: quinolinate from L-kynurenine
Step 2 of 3: kynureninase (EC 3.7.1.3). Genes: C1I63_02880 (A0A2T4UQW4)
  L-kynurenine + H2O = anthranilate + L-alanine + H(+) [RHEA:16813]
  3-hydroxy-L-kynurenine + H2O = 3-hydroxyanthranilate + L-alanine + H(+) [RHEA:25143]

Sub-pathway: quinolinate from iminoaspartate
Step 1 of 1: quinolinate synthase (EC 2.5.1.72). Genes: nadA (C1I63_11670, A0A2T4UV76)
  iminosuccinate + dihydroxyacetone phosphate = quinolinate + phosphate + 2 H2O + H(+) [RHEA:25888]

Sub-pathway: nicotinate D-ribonucleotide from quinolinate
Step 1 of 1: nicotinate-nucleotide diphosphorylase (carboxylating) (EC 2.4.2.19). Genes: C1I63_11660 (A0A2T4UV81)
  nicotinate beta-D-ribonucleotide + CO2 + diphosphate = quinolinate + 5-phospho-alpha-D-ribose 1-diphosphate + 2 H(+) [RHEA:12733]

Sub-pathway: deamido-NAD(+) from nicotinate D-ribonucleotide
Step 1 of 1: nicotinate-nucleotide adenylyltransferase (EC 2.7.7.18). Genes: nadD (C1I63_13745, A0A2T4UW90)
  nicotinate beta-D-ribonucleotide + ATP + H(+) = deamido-NAD(+) + diphosphate [RHEA:22860]

Sub-pathway: NAD(+) from deamido-NAD(+) (ammonia route)
Step 1 of 1: NAD(+) synthase (EC 6.3.1.5). Genes: nadE (C1I63_04060, A0A2T4URF7)
  deamido-NAD(+) + NH4(+) + ATP = AMP + diphosphate + NAD(+) + H(+) [RHEA:21188]

Pathway: NAD(+) biosynthesis (cofactor biosynthesis) in Rathayibacter caricis DSM 15933.
